# Arachidonic acid metabolism - Leishmania orientalis
KEGG pathway loi00590
Organism: Leishmania orientalis (Eukaryotes > Protists > Euglenozoa > Kinetoplasts)
Derived from the reference map by orthology, which does not show that the pathway is active here.
Class: Metabolism > Lipid metabolism

Reactions
Prostaglandin H2 => Prostaglandin F2alpha. Prostaglandin H2 + NADPH + H+ <=> Prostaglandin F2alpha + NADP+ (R02264, EC 1.1.1.-). Catalysed by 9,11-endoperoxide prostaglandin H2 reductase: LSCM4_02705 (92358663), LSCM4_03323 (92359268).
Prostaglandin H2 <=> Prostaglandin E2 (R02265, EC 5.3.99.3). Catalysed by microsomal prostaglandin-E synthase 2: LSCM4_04980 (92360889).
